Two-component system - Methylobacterium radiodurans
KEGG pathway meti02020
Organism: Methylobacterium radiodurans (Prokaryotes > Bacteria > Alphaproteobacteria > Methylobacterium)
Genes are placed on KEGG's reference pathway by orthology. The organism may not use every step.
Class: Environmental Information Processing > Signal transduction

Two-component signal transduction systems enable bacteria to sense, respond, and adapt to changes in their environment or in their intracellular state. Each two-component system consists of a sensor protein-histidine kinase (HK) and a response regulator (RR). In the prototypical two-component pathway, the sensor HK phosphorylates its own conserved His residue in response to a signal(s) in the environment. Subsequently, the phosphoryl group of HK is transferred onto a specific Asp residue on the RR. The activated RR can then effect changes in cellular physiology, often by regulating gene expression. Two-component pathways thus often enable cells to sense and respond to stimuli by inducing changes in transcription.

## Interactions and regulation (reference wiring, genes placed by orthology)
  Orthophosphate is linked to DK427_16385 [phoR] (relation type not given).
  DK427_16385 [phoR] activates phoB by phosphorylation.
  DK427_11430 [narL]/DK427_22950 [narL] represses expression of DK427_21085 [frdA], DK427_21055 [frdB], DK427_21060 [frdC] and DK427_21070 [frdD].
  L-Noradrenaline/L-Adrenaline activates DK427_05210 [qseC].
  DK427_05210 [qseC] activates DK427_05215 [qseB] by phosphorylation.
  DK427_05215 [qseB] induces expression of DK427_20835 [fliC] group (DK427_20835 [fliC], DK427_12070 [fliC], DK427_19520 [fliC], DK427_19525 [fliC], DK427_09235 [fliC], DK427_09060 [fliC], DK427_13750 [fliC]) and motA/DK427_07855 [motA].
  Potassium cation activates DK427_21125 [kdpD].
  DK427_21125 [kdpD] activates DK427_21130 [kdpE] by phosphorylation.
  DK427_21130 [kdpE] induces expression of DK427_21105 [kdpA], kdpB and DK427_21120 [kdpC].
  DK427_24350 [tctE] activates DK427_24345 [tctD] by phosphorylation.
  DK427_24345 [tctD] induces expression of DK427_01365 [tctA]/DK427_09180 [tctA]/DK427_09205 [tctA], DK427_09200 [tctB]/DK427_09185 [tctB]/DK427_01370 [tctB] and DK427_09190 [tctC]/DK427_09195 [tctC]/DK427_01360 [tctC].
  DK427_02925 [glnD] activates DK427_05385 [glnB].
  DK427_05385 [glnB] activates DK427_12485 [glnL].
  DK427_12485 [glnL] activates ntrC by phosphorylation.
  ntrC induces expression of glnA/DK427_17165 [glnA].
  Nitrogen is linked to DK427_12485 [glnL] and DK427_17840 [ntrY] (relation type not given).
  DK427_17840 [ntrY] activates DK427_17835 [ntrX] by phosphorylation.
  Succinate/(S)-Malate/L-Aspartate is linked to DK427_23500 [dctB]/DK427_24735 [dctB] (relation type not given).
  DK427_23500 [dctB]/DK427_24735 [dctB] activates DK427_23495 [dctD]/DK427_24730 [dctD] by phosphorylation.
  DK427_23495 [dctD]/DK427_24730 [dctD] induces expression of DK427_24740 [dctA]/DK427_02135 [dctA]/DK427_10415 [dctA].
  L-Noradrenaline/L-Adrenaline is linked to DK427_05210 [qseC] (relation type not given).
  DK427_07795 [chvG] activates DK427_07790 [chvI] by phosphorylation.
  The complex of DK427_16135 [cheA]/DK427_01210 [cheA] + DK427_10640 [mcp] group (DK427_10640 [mcp], DK427_22530 [mcp], DK427_24560 [mcp], DK427_08270 [mcp], DK427_12055 [mcp], DK427_15820 [mcp], DK427_19625 [mcp], DK427_01765 [mcp], DK427_06830 [mcp], DK427_12735 [mcp], DK427_13280 [mcp], DK427_16690 [mcp], DK427_16815 [mcp], DK427_20285 [mcp], DK427_20740 [mcp]) + DK427_01205 [cheW]/DK427_16155 [cheW]/DK427_16145 [cheW] activates DK427_02825 [cheY] group (DK427_02825 [cheY], DK427_01200 [cheY], DK427_06165 [cheY], DK427_23420 [cheY]) and DK427_09280 [cheB] group (DK427_09280 [cheB], DK427_01195 [cheB], DK427_16130 [cheB], DK427_09275 [cheBR]) by phosphorylation.
  DK427_09280 [cheB] group inhibits DK427_10640 [mcp] group by demethylation.
  DK427_01190 [cheR]/DK427_16150 [cheR]/DK427_09275 [cheBR] activates DK427_10640 [mcp] group by methylation.
  DK427_01830 [divJ] activates DK427_11470 [pleD] and DK427_11465 [divK] by phosphorylation.
  DK427_11465 [divK] activates DK427_01815 [pleC]/DK427_20450 [pleC].
  DK427_11465 [divK] indirectly inhibits DK427_15185 [cckA].
  DK427_15185 [cckA] activates DK427_01215 [chpT] by phosphorylation.
  DK427_01215 [chpT] inhibits DK427_11970 [cpdR]/DK427_03380 [cpdR] by phosphorylation.
  DK427_01215 [chpT] activates DK427_00960 [ctrA] by phosphorylation.
  DK427_01815 [pleC]/DK427_20450 [pleC] activates DK427_11470 [pleD] by phosphorylation.
  DK427_11470 [pleD] is linked to 3',5'-Cyclic diGMP (relation type not given).
  Oxygen is linked to DK427_20270 [fixL]/DK427_16505 [fixL] (relation type not given).
  DK427_20270 [fixL]/DK427_16505 [fixL] activates fixJ/DK427_20255 [fixJ] by phosphorylation.
  fixJ/DK427_20255 [fixJ] induces expression of DK427_20250 [fixK].
  DK427_03925 [rpfG]/DK427_22480 [rpfG] acts indirectly on rpoN.
  DK427_01690 [regB] activates DK427_01695 [regA]/DK427_04685 [regA] by phosphorylation.
  DK427_01695 [regA]/DK427_04685 [regA] induces expression of DK427_17860 [pufM] group (DK427_17860 [pufM], DK427_17865 [pufL], DK427_17870 [pufA], DK427_17875 [pufB]), puhA, DK427_24420 [CYC] group (DK427_24420 [CYC], DK427_00975 [CYC], DK427_05480 [CYC], DK427_14835 [CYC], DK427_21165 [CYC]), petA, DK427_14055 [fbcH], DK427_14060 [CYC1]/DK427_14055 [fbcH], ccoN, ccoO, DK427_20325 [ccoQ], ccoP, DK427_09810 [cydA] and cydB.

## Genes
  DK427_16385: two-component sensor histidine kinase [K07636; EC 2.7.13.3]
  phoB (DK427_20620): phosphate regulon transcriptional regulatory protein PhoB [K07657]
  DK427_17755: alkaline phosphatase [K01113; EC 3.1.3.1]
  DK427_20645: phosphate ABC transporter substrate-binding protein PstS [K02040]
  DK427_03600: acid phosphatase [K09474; EC 3.1.3.2]
  DK427_03275: DNA-binding response regulator [K07659]
  DK427_23235: serine peptidase [K04771; EC 3.4.21.107]
  DK427_01110: serine protease [K04771; EC 3.4.21.107]
  DK427_19915: serine protease [K04771; EC 3.4.21.107]
  DK427_03065: multidrug transporter subunit MdtA [K07799]
  DK427_24930: efflux RND transporter periplasmic adaptor subunit [K07799]
  DK427_03070: multidrug transporter subunit MdtB [K07788]
  DK427_03080: nodulation protein [K07789]
  DK427_13465: efflux transporter periplasmic adaptor subunit [K07798]
  DK427_13470: CusA/CzcA family heavy metal efflux RND transporter [K07787]
  DK427_05210: two-component sensor histidine kinase [K07645; EC 2.7.13.3]
  DK427_05215: DNA-binding response regulator [K07666]
  DK427_20835: hypothetical protein [K02406]
  DK427_12070: flagellin [K02406]
  DK427_19520: flagellin [K02406]
  DK427_19525: hypothetical protein [K02406]
  DK427_09235: hypothetical protein [K02406]
  DK427_09060: hypothetical protein [K02406]
  DK427_13750: flagellin [K02406]
  motA (DK427_19285): flagellar motor stator protein MotA [K02556]
  DK427_07855: flagellar motor protein PomA [K02556]
  DK427_21125: two-component sensor histidine kinase [K07646; EC 2.7.13.3]
  DK427_21130: DNA-binding response regulator [K07667]
  DK427_21105: potassium-transporting ATPase subunit KdpA [K01546]
  kdpB (DK427_21115): K(+)-transporting ATPase subunit B [K01547; EC 7.2.2.6]
  DK427_21120: potassium-transporting ATPase subunit C [K01548]
  DK427_24350: histidine kinase [K07649; EC 2.7.13.3]
  DK427_24345: DNA-binding response regulator [K07774]
  DK427_01365: hypothetical protein [K07793]
  DK427_09180: tricarboxylate transporter [K07793]
  DK427_09205: tricarboxylate transporter [K07793]
  DK427_09200: hypothetical protein [K07794]
  DK427_09185: small permease of tripartite tricarboxylate transporter [K07794]
  DK427_01370: tripartite tricarboxylate transporter TctB family protein [K07794]
  DK427_09190: tricarboxylate transporter [K07795]
  DK427_09195: tripartite tricarboxylate transporter substrate binding protein [K07795]
  DK427_01360: hypothetical protein [K07795]
  DK427_21310: heme A synthase [K02259; EC 1.17.99.9]
  DK427_00005: chromosomal replication initiator protein DnaA [K02313]
  DK427_18610: DNA-binding response regulator [K07671]
  DK427_07795: histidine kinase [K14980; EC 2.7.13.3]
  DK427_07790: DNA-binding response regulator [K14981]
  DK427_20540: CoA ester lyase [K01644; EC 4.1.3.34]
  DK427_11725: CoA ester lyase [K01644; EC 4.1.3.34]
  DK427_18455: triphosphoribosyl-dephospho-CoA synthase [K05966; EC 2.4.2.52]
  DK427_06650: GDP-mannose dehydrogenase [K00066; EC 1.1.1.132]
  DK427_11430: hypothetical protein [K07684]
  DK427_22950: hypothetical protein [K07684]
  DK427_21085: succinate dehydrogenase/fumarate reductase flavoprotein subunit [K00244; EC 1.3.5.1]
  DK427_21055: succinate dehydrogenase/fumarate reductase iron-sulfur subunit [K00245; EC 1.3.5.1]
  DK427_21060: succinate dehydrogenase [K00246]
  DK427_21070: succinate dehydrogenase [K00247]
  DK427_06125: ATPase [K07675; EC 2.7.13.3]
  DK427_03325: hypothetical protein [K02651]
  DK427_12905: Flp family type IVb pilin [K02651]
  DK427_23850: Flp family type IVb pilin [K02651]
  cpaB (DK427_23860): Flp pilus assembly protein CpaB [K02279]
  DK427_23865: secretin [K02280]
  DK427_23875: CtpF protein [K02282]
  DK427_23880: protein kinase [K02283; EC 7.4.2.8]
  DK427_23885: pilus assembly protein [K12510]
  DK427_23890: type II secretion system protein [K12511]
  DK427_02925: [protein-PII] uridylyltransferase [K00990; EC 2.7.7.59]
  DK427_05385: P-II family nitrogen regulator [K04751]
  DK427_12485: two-component sensor histidine kinase [K07708; EC 2.7.13.3]
  ntrC (DK427_12490): nitrogen regulation protein NR(I) [K07712]
  glnA (DK427_03195): type I glutamate--ammonia ligase [K01915; EC 6.3.1.2]
  DK427_17165: glutamine synthetase [K01915; EC 6.3.1.2]
  DK427_17840: PAS domain-containing sensor histidine kinase [K13598; EC 2.7.13.3]
  DK427_17835: sigma-54-dependent Fis family transcriptional regulator [K13599]
  DK427_24715: Short chain fatty acid transporter [K02106]
  DK427_13055: acetyl-CoA C-acetyltransferase [K00626; EC 2.3.1.9]
  DK427_11265: acetyl-CoA C-acetyltransferase [K00626; EC 2.3.1.9]
  DK427_05735: acetyl-CoA C-acetyltransferase [K00626; EC 2.3.1.9]
  DK427_02330: acetyl-CoA C-acyltransferase [K00626; EC 2.3.1.9]
  DK427_23500: sensor histidine kinase [K10125; EC 2.7.13.3]
  DK427_24735: sensor histidine kinase [K10125; EC 2.7.13.3]
  DK427_23495: DNA-binding response regulator [K10126]
  DK427_24730: Fis family transcriptional regulator [K10126]
  DK427_24740: C4-dicarboxylate transporter DctA [K11103]
  DK427_02135: C4-dicarboxylate transporter DctA [K11103]
  DK427_10415: dicarboxylate/amino acid:cation symporter [K11103]
  rpoN (DK427_03470): RNA polymerase sigma-54 factor [K03092]
  DK427_01190: chemotaxis protein CheR [K00575; EC 2.1.1.80]
  DK427_16150: protein-glutamate methyltransferase [K00575; EC 2.1.1.80]
  DK427_09275: methyltransferase [K13924; EC 2.1.1.80, 3.1.1.61]
  DK427_10640: histidine kinase [K03406]
  DK427_22530: hypothetical protein [K03406]
  DK427_24560: chemotaxis protein [K03406]
  DK427_08270: hypothetical protein [K03406]
  DK427_12055: histidine kinase [K03406]
  DK427_15820: chemotaxis protein [K03406]
  DK427_19625: histidine kinase [K03406]
  DK427_01765: methyl-accepting chemotaxis protein [K03406]
  DK427_06830: methyl-accepting chemotaxis protein [K03406]
  DK427_12735: methyl-accepting chemotaxis protein [K03406]
  DK427_13280: methyl-accepting chemotaxis protein [K03406]
  DK427_16690: methyl-accepting chemotaxis protein [K03406]
  DK427_16815: methyl-accepting chemotaxis protein [K03406]
  DK427_20285: histidine kinase [K03406]
  DK427_20740: chemotaxis protein [K03406]
  DK427_01205: chemotaxis protein CheW [K03408]
  DK427_16155: chemotaxis protein CheW [K03408]
  DK427_16145: chemotaxis protein CheW [K03408]
  DK427_16135: hybrid sensor histidine kinase/response regulator [K03407; EC 2.7.13.3]
  DK427_01210: hybrid sensor histidine kinase/response regulator [K03407; EC 2.7.13.3]
  DK427_02825: two-component system response regulator [K03413]
  DK427_01200: two-component system response regulator [K03413]
  DK427_06165: response regulator [K03413]
  DK427_23420: response regulator [K03413]
  DK427_09280: chemotaxis protein CheB [K03412; EC 3.1.1.61, 3.5.1.44]
  DK427_01195: chemotaxis response regulator protein-glutamate methylesterase [K03412; EC 3.1.1.61, 3.5.1.44]
  DK427_16130: chemotaxis response regulator protein-glutamate methylesterase [K03412; EC 3.1.1.61, 3.5.1.44]
  DK427_12515: histidine kinase [K11354; EC 2.7.13.3]
  DK427_25725: ATPase [K11354; EC 2.7.13.3]
  DK427_01815: PAS domain-containing sensor histidine kinase [K07716; EC 2.7.13.3]
  DK427_20450: two-component sensor histidine kinase [K07716; EC 2.7.13.3]
  DK427_11470: PleD family two-component system response regulator [K02488; EC 2.7.7.65]
  DK427_01830: PAS domain-containing sensor histidine kinase [K11357; EC 2.7.13.3]
  DK427_11465: two-component system response regulator [K11443]
  DK427_15185: hybrid sensor histidine kinase/response regulator [K13587; EC 2.7.13.3]
  DK427_01215: histidine phosphotransferase [K13588]
  DK427_00960: DNA-binding response regulator [K13584]
  DK427_11970: response regulator [K13589]
  DK427_03380: response regulator [K13589]
  DK427_20270: PAS domain-containing sensor histidine kinase [K14986; EC 2.7.13.3]
  DK427_16505: two-component sensor histidine kinase [K14986; EC 2.7.13.3]
  fixJ (DK427_20265): DNA-binding response regulator [K14987]
  DK427_20255: response regulator [K14987]
  DK427_20250: transcriptional regulator [K15861]
  DK427_15385: sigma-54-dependent Fis family transcriptional regulator [K10943]
  DK427_10145: amino acid ABC transporter ATP-binding protein [K10004; EC 7.4.2.1]
  DK427_10140: amino acid ABC transporter permease [K10002]
  DK427_10135: glutamate ABC transporter permease [K10003]
  DK427_10130: amino acid ABC transporter substrate-binding protein [K10001]
  DK427_14455: L-asparaginase [K05597; EC 3.5.1.38]
  DK427_03925: two-component system response regulator [K13815]
  DK427_22480: two-component system response regulator [K13815]
  DK427_12885: cyclic nucleotide-binding protein [K10914]
  DK427_17155: glutaminase [K01425; EC 3.5.1.2]
  DK427_01690: two-component sensor histidine kinase [K15011; EC 2.7.13.3]
  DK427_01695: two-component system response regulator [K15012]
  DK427_04685: hypothetical protein [K15012]
  DK427_17860: photosynthetic reaction center subunit M [K08929]
  DK427_17865: photosynthetic reaction center subunit L [K08928]
  DK427_17870: light-harvesting protein [K08926]
  DK427_17875: light-harvesting protein [K08927]
  puhA (DK427_17990): photosynthetic reaction center subunit H [K13991]
  petA (DK427_14050): ubiquinol-cytochrome c reductase iron-sulfur subunit [K00411; EC 7.1.1.8]
  DK427_14060: cytochrome c1 [K00413]
  DK427_14055: cytochrome b [K00410, K00412]
  DK427_24420: hypothetical protein [K08738]
  DK427_00975: cytochrome c family protein [K08738]
  DK427_05480: cytochrome C [K08738]
  DK427_14835: cytochrome C [K08738]
  DK427_21165: cytochrome c family protein [K08738]
  ccoN (DK427_20335): cytochrome-c oxidase, cbb3-type subunit I [K00404; EC 7.1.1.9]
  ccoO (DK427_20330): cytochrome-c oxidase, cbb3-type subunit II [K00405]
  DK427_20325: CcoQ/FixQ family Cbb3-type cytochrome c oxidase assembly chaperone [K00407]
  ccoP (DK427_20320): cytochrome-c oxidase, cbb3-type subunit III [K00406]
  DK427_09810: cytochrome ubiquinol oxidase subunit I [K00425; EC 7.1.1.7]
  cydB (DK427_09815): cytochrome d ubiquinol oxidase subunit II [K00426; EC 7.1.1.7]
  DK427_23255: channel protein TolC [K12340]
  DK427_04920: channel protein TolC [K12340]
  DK427_00730: transporter [K12340]
  DK427_01390: methyltransferase type 12 [K19620]
  DK427_14385: sugar transporter [K01991]
  DK427_06670: hypothetical protein [K01991]
  DK427_21340: sugar transporter [K01991]
  DK427_22820: polysaccharide export protein [K01991]
  DK427_24140: sugar transporter [K01991]
  DK427_21335: lipopolysaccharide biosynthesis protein [K16692; EC 2.7.10.3]
  DK427_13115: endoglucanase [K01179; EC 3.2.1.4]
  DK427_07020: cellulase [K01179; EC 3.2.1.4]
  DK427_00470: iron dicitrate transport regulator FecR [K07165]
  DK427_03015: hybrid sensor histidine kinase/response regulator [K20975; EC 2.7.13.3]
